Pathway: Apoptosis - fly - Scyliorhinus canicula (smaller spotted catshark)
KEGG pathway scau04214
Organism: Scyliorhinus canicula (smaller spotted catshark) (Eukaryotes > Animals > other Vertebrates > Cartilaginous fishes)
Projected from a reference pathway through KEGG orthologs, so not all of it need apply to this organism.
Class: Cellular Processes > Cell growth and death

[Interactions and regulation (reference wiring, genes placed by orthology)]
  Key: -> activation, -| inhibition, => induced expression, =| repressed expression, --- binding, -+- dissociation, ..> indirect effect, -/- lost interaction, ... state change.
  prdx4 -| 119951941 [XIAP]
  119951941 [XIAP] -| casp7; 119974963 [TRAF4]
  casp7 -| btf3l4/btf3; lmnb2/lmnb1/119975008 [LMNB]; eif5; parp1
  119974963 [TRAF4] -> map3k5/119968829 [MAP3K5]
  map3k5/119968829 [MAP3K5] -> mapk8a/mapk10/119965253 [JNK] (indirect effect)
  mapk8a/mapk10/119965253 [JNK] -> jun (phosphorylation)
  jun => dusp10
  dusp10 -| mapk8a/mapk10/119965253 [JNK]
  eif2ak3 -> 119956398 [ATF4]
  119956398 [ATF4] -| 119951941 [XIAP] (repression)
  119963808 [HTRA2] -| 119951941 [XIAP]
  119959829 [CASP8] -> casp7
  braf -> mapk1
  the complex of stk3 + sav1 + lats1/lats2 -| 119951941 [XIAP] (repression)
  atm -> tp63
  atr -> tp63
  traf6 -> the complex of tab2 + map3k7

[Genes]
  btf3l4 (119964579): nascent polypeptide-associated complex subunit beta [K01527]
  btf3 (119970589): nascent polypeptide-associated complex subunit beta [K01527]
  apaf1 (119973354): apoptotic protease-activating factor [K02084]
  traf6 (119971622): TNF receptor-associated factor 6 [K03175; EC 2.3.2.27]
  eif5 (119953316): translation initiation factor 5 [K03262]
  prdx4 (119969314): (RefSeq) peroxiredoxin-4 isoform X1 [K03386; EC 1.11.1.24]
  119966315: epidermal growth factor receptor [K04361; EC 2.7.10.1]
  braf (119954723): (RefSeq) serine/threonine-protein kinase B-raf isoform X1 [K04365; EC 2.7.11.1]
  mapk1 (119963834): (RefSeq) mitogen-activated protein kinase 1 [K04371; EC 2.7.11.24]
  119956398: cyclic AMP-dependent transcription factor ATF-4 [K04374]
  casp7 (119979684): caspase 7 [K04397; EC 3.4.22.60]
  119959829: caspase 8 [K04398; EC 3.4.22.61]
  tab2 (119970522): TAK1-binding protein 2 [K04404]
  stk3 (119972231): (RefSeq) serine/threonine-protein kinase 3 [K04412]
  map3k5 (119967212): (RefSeq) mitogen-activated protein kinase kinase kinase 5 [K04426; EC 2.7.11.25]
  119968829: mitogen-activated protein kinase kinase kinase 5-like isoform X1 [K04426; EC 2.7.11.25]
  map3k7 (119967272): (RefSeq) mitogen-activated protein kinase kinase kinase 7 isoform X1 [K04427; EC 2.7.11.25]
  mapk8a (119956050): mitogen-activated protein kinase 8 isoform X1 [K04440; EC 2.7.11.24]
  mapk10 (119963123): (RefSeq) mitogen-activated protein kinase 10 isoform X1 [K04440; EC 2.7.11.24]
  119965253: mitogen-activated protein kinase 9 [K04440; EC 2.7.11.24]
  jun (119964624): transcription factor AP-1 [K04448]
  119951941: E3 ubiquitin-protein ligase XIAP [K04725; EC 2.3.2.27]
  aifm1 (119951675): apoptosis-inducing factor 1 [K04727; EC 1.-.-.-]
  atm (119977425): (RefSeq) serine-protein kinase ATM isoform X1 [K04728; EC 2.7.11.1]
  mfn2 (119979403): mitofusin 2 [K06030; EC 3.6.5.-]
  atr (119975421): (RefSeq) serine/threonine-protein kinase ATR isoform X1 [K06640; EC 2.7.11.1]
  lmnb2 (119953386): (RefSeq) lamin-B2 [K07611]
  lmnb1 (119970405): (RefSeq) lamin-B1 [K07611]
  119975008: lamin-L(III)-like isoform X1 [K07611]
  rhot1a (119952835): mitochondrial Rho GTPase 1 [K07870; EC 3.6.5.-]
  119963808: HtrA serine peptidase 2 [K08669; EC 3.4.21.108]
  lats1 (119967734): (RefSeq) serine/threonine-protein kinase LATS1 [K08791; EC 2.7.11.1]
  lats2 (119977282): (RefSeq) LOW QUALITY PROTEIN: serine/threonine-protein kinase LATS2 [K08791; EC 2.7.11.1]
  eif2ak3 (119963872): (RefSeq) LOW QUALITY PROTEIN: eukaryotic translation initiation factor 2-alpha kinase 3 [K08860; EC 2.7.11.1]
  119974963: TNF receptor-associated factor 4 [K09848]
  tp63 (119975882): tumor protein p63 [K10149]
  birc6 (119975192): baculoviral IAP repeat-containing protein 6 (apollon) [K10586; EC 2.3.2.23]
  sav1 (119953847): scaffold protein salvador [K16686]
  dnm1l (119954658): (RefSeq) dynamin-1-like protein isoform X1 [K17065; EC 3.6.5.5]
  dusp10 (119973120): dual specificity protein phosphatase 10 [K20216; EC 3.1.3.16, 3.1.3.48]
  parp1 (119966934): poly [ADP-ribose] polymerase 1 [K24070; EC 2.4.2.30]
